Prephenate biosynthesis in Fluviibacter phosphoraccumulans

Class: Metabolic intermediate biosynthesis. Proteins placed by automatic annotation (unreviewed entries).

Sub-pathway: prephenate from chorismate
Step 1 of 1: chorismate mutase (EC 5.4.99.5); prephenate dehydratase (EC 4.2.1.51). Genes: pheA (ICHIAU1_22750, A0A7R6QYU6)
  chorismate = prephenate [RHEA:13897]
  prephenate + H(+) = 3-phenylpyruvate + CO2 + H2O [RHEA:21648]
